# Folate biosynthesis - Pectobacterium aroidearum
KEGG pathway pari00790
Organism: Pectobacterium aroidearum (Prokaryotes > Bacteria > Enterobacteria > Pectobacterium)
Derived from the reference map by orthology, which does not show that the pathway is active here.
Class: Metabolism > Metabolism of cofactors and vitamins

[Tetrahydrofolate biosynthesis, GTP => THF (module M00126, complete in this genome)]
(1) GTP => Formamidopyrimidine nucleoside triphosphate. GTP + H2O <=> Formamidopyrimidine nucleoside triphosphate (R00428, EC 3.5.4.16). Catalysed by GTP cyclohydrolase IA: folE (I2D83_09210).
(2) Formamidopyrimidine nucleoside triphosphate => 2,5-Diaminopyrimidine nucleoside triphosphate. Formamidopyrimidine nucleoside triphosphate + H2O <=> 2,5-Diaminopyrimidine nucleoside triphosphate + Formate (R05046, EC 3.5.4.16). Catalysed by GTP cyclohydrolase IA: folE.
(3) 2,5-Diaminopyrimidine nucleoside triphosphate <=> 2,5-Diamino-6-(5'-triphosphoryl-3',4'-trihydroxy-2'-oxopentyl)-amino-4-oxopyrimidine (R05048, EC 3.5.4.16). Catalysed by GTP cyclohydrolase IA: folE.
(4) 2,5-Diamino-6-(5'-triphosphoryl-3',4'-trihydroxy-2'-oxopentyl)-amino-4-oxopyrimidine => 7,8-Dihydroneopterin 3'-triphosphate. 7,8-Dihydroneopterin 3'-triphosphate + H2O <=> 2,5-Diamino-6-(5'-triphosphoryl-3',4'-trihydroxy-2'-oxopentyl)-amino-4-oxopyrimidine (R04639, EC 3.5.4.16). Catalysed by GTP cyclohydrolase IA: folE.
(5) 7,8-Dihydroneopterin 3'-triphosphate => Dihydroneopterin phosphate. 7,8-Dihydroneopterin 3'-triphosphate + H2O <=> Dihydroneopterin phosphate + Diphosphate (R04638, EC 3.6.1.67). Catalysed by dihydroneopterin triphosphate diphosphatase: nudB (I2D83_09935).
(6) Dihydroneopterin phosphate => 7,8-Dihydroneopterin. Reaction R04621. No gene is listed for this step.
  Alternative to steps 5-6: 7,8-Dihydroneopterin 3'-triphosphate => 7,8-Dihydroneopterin. 7,8-Dihydroneopterin 3'-triphosphate + 3 H2O <=> 7,8-Dihydroneopterin + 3 Orthophosphate (R04620, EC 3.1.3.1). Catalysed by alkaline phosphatase: I2D83_01725.
(7) 7,8-Dihydroneopterin => 6-(Hydroxymethyl)-7,8-dihydropterin. 7,8-Dihydroneopterin <=> Glycolaldehyde + 6-(Hydroxymethyl)-7,8-dihydropterin (R03504, EC 4.1.2.25). Catalysed by 7,8-dihydroneopterin aldolase/epimerase/oxygenase: folB (I2D83_04265).
(8) 6-(Hydroxymethyl)-7,8-dihydropterin => 6-Hydroxymethyl-7,8-dihydropterin diphosphate. ATP + 6-(Hydroxymethyl)-7,8-dihydropterin <=> AMP + 6-Hydroxymethyl-7,8-dihydropterin diphosphate (R03503, EC 2.7.6.3). Catalysed by 2-amino-4-hydroxy-6-hydroxymethyldihydropteridine diphosphokinase: folK (I2D83_06050).
(9) From the product of step 7: 6-(Hydroxymethyl)-7,8-dihydropterin => Dihydropteroate. 6-(Hydroxymethyl)-7,8-dihydropterin + 4-Aminobenzoate <=> Dihydropteroate + H2O (R03066, EC 2.5.1.15). Catalysed by dihydropteroate synthase: folP (I2D83_18830).
(10) From the product of step 8: 6-Hydroxymethyl-7,8-dihydropterin diphosphate => Dihydropteroate. 6-Hydroxymethyl-7,8-dihydropterin diphosphate + 4-Aminobenzoate <=> Diphosphate + Dihydropteroate (R03067, EC 2.5.1.15). Catalysed by dihydropteroate synthase: folP.
(11) Dihydropteroate => Dihydrofolate. ATP + Dihydropteroate + L-Glutamate <=> ADP + Orthophosphate + Dihydrofolate (R02237, EC 6.3.2.12, 6.3.2.17). Catalysed by dihydrofolate synthase / folylpolyglutamate synthase: folC (I2D83_07435).
(12) Dihydrofolate <=> Tetrahydrofolate. Tetrahydrofolate + NAD+ <=> Dihydrofolate + NADH + H+ (R00936, EC 1.5.1.3). Catalysed by dihydrofolate reductase: folA (I2D83_03600); dihydromonapterin reductase / dihydrofolate reductase: folM (I2D83_12180). Alternatively: Tetrahydrofolate + NADP+ <=> Dihydrofolate + NADPH + H+ (R00939, EC 1.5.1.3). Catalysed by dihydrofolate reductase: folA; dihydromonapterin reductase / dihydrofolate reductase: folM.

[PreQ1 biosynthesis, GTP => 7-Aminomethyl-7-deazaguanine (module M00988, complete in this genome)]
(1) GTP => Formamidopyrimidine nucleoside triphosphate. Reaction R00428 (folE), as in step 1 of module M00126.
(2) Formamidopyrimidine nucleoside triphosphate => 2,5-Diaminopyrimidine nucleoside triphosphate. Reaction R05046 (folE), as in step 2 of module M00126.
(3) 2,5-Diaminopyrimidine nucleoside triphosphate => 2,5-Diamino-6-(5'-triphosphoryl-3',4'-trihydroxy-2'-oxopentyl)-amino-4-oxopyrimidine. Reaction R05048 (folE), as in step 3 of module M00126.
(4) 2,5-Diamino-6-(5'-triphosphoryl-3',4'-trihydroxy-2'-oxopentyl)-amino-4-oxopyrimidine => 7,8-Dihydroneopterin 3'-triphosphate. Reaction R04639 (folE), as in step 4 of module M00126.
(5) 7,8-Dihydroneopterin 3'-triphosphate => 6-Carboxy-5,6,7,8-tetrahydropterin. 7,8-Dihydroneopterin 3'-triphosphate + H2O <=> 6-Carboxy-5,6,7,8-tetrahydropterin + Acetaldehyde + Triphosphate (R09959, EC 4.1.2.50). Catalysed by 6-pyruvoyltetrahydropterin/6-carboxytetrahydropterin synthase: queD (I2D83_04955).
(6) 6-Carboxy-5,6,7,8-tetrahydropterin => 7-Carboxy-7-carbaguanine. 6-Carboxy-5,6,7,8-tetrahydropterin <=> 7-Carboxy-7-carbaguanine + Ammonia (R10002, EC 4.3.99.3). Catalysed by 7-carboxy-7-deazaguanine synthase: queE (I2D83_04950).
(7) 7-Carboxy-7-carbaguanine => 7-Cyano-7-carbaguanine. 2 ATP + Ammonia + 7-Carboxy-7-carbaguanine <=> 2 AMP + 2 Diphosphate + 7-Cyano-7-carbaguanine (R09978, EC 6.3.4.20). Catalysed by 7-cyano-7-deazaguanine synthase: queC (I2D83_16700).
(8) 7-Cyano-7-carbaguanine => 7-Aminomethyl-7-carbaguanine. 7-Aminomethyl-7-carbaguanine + 2 NADP+ <=> 7-Cyano-7-carbaguanine + 2 NADPH + 2 H+ (R07605, EC 1.7.1.13). Catalysed by 7-cyano-7-deazaguanine reductase: queF (I2D83_17300).

[Molybdenum cofactor biosynthesis, GTP => molybdenum cofactor (module M00880, complete in this genome)]
(1) GTP => (8S)-3',8-Cyclo-7,8-dihydroguanosine 5'-triphosphate. GTP + S-Adenosyl-L-methionine + Reduced acceptor <=> (8S)-3',8-Cyclo-7,8-dihydroguanosine 5'-triphosphate + 5'-Deoxyadenosine + L-Methionine + Acceptor (R09394, EC 4.1.99.22). Catalysed by GTP 3',8-cyclase: moaA (I2D83_08555).
(2) (8S)-3',8-Cyclo-7,8-dihydroguanosine 5'-triphosphate => Precursor Z. (8S)-3',8-Cyclo-7,8-dihydroguanosine 5'-triphosphate + H2O <=> Precursor Z + Diphosphate (R11372, EC 4.6.1.17). Catalysed by cyclic pyranopterin monophosphate synthase: moaC (I2D83_08565).
(3) Precursor Z => Molybdopterin. Precursor Z + 2 Thiocarboxy-[sulfur-carrier protein] <=> Molybdopterin + 2 Sulfur-carrier protein (R09395, EC 2.8.1.12). Catalysed by molybdopterin synthase catalytic subunit: moaE (I2D83_08575).
(4) Molybdopterin => Adenylated molybdopterin. ATP + Molybdopterin <=> Diphosphate + Adenylated molybdopterin (R09726, EC 2.7.7.75). Catalysed by molybdopterin adenylyltransferase: moaB (I2D83_08560); molybdopterin adenylyltransferase: mog (I2D83_03495).
(5) Adenylated molybdopterin => Molybdoenzyme molybdenum cofactor. Adenylated molybdopterin + Molybdate <=> Molybdoenzyme molybdenum cofactor + AMP + H2O (R09735, EC 2.10.1.1). Catalysed by molybdopterin molybdotransferase: moeA (I2D83_08460).

[Further reactions]
  GTP => 2,5-Diamino-6-(5-phospho-D-ribosylamino)pyrimidin-4(3H)-one. GTP + 4 H2O <=> Formate + 2,5-Diamino-6-(5-phospho-D-ribosylamino)pyrimidin-4(3H)-one + 2 Orthophosphate (R00425, EC 3.5.4.25). Catalysed by GTP cyclohydrolase II: ribA (I2D83_12685).
  7,8-Dihydroneopterin 3'-triphosphate => 6-Pyruvoyltetrahydropterin. 7,8-Dihydroneopterin 3'-triphosphate <=> 6-Pyruvoyltetrahydropterin + Triphosphate (R04286, EC 4.2.3.12). Catalysed by 6-pyruvoyltetrahydropterin/6-carboxytetrahydropterin synthase: queD.
  7,8-Dihydroneopterin 3'-triphosphate <=> 7,8-Dihydromonapterin 3'-triphosphate (R11082, EC 5.1.99.7). Catalysed by D-erythro-7,8-dihydroneopterin triphosphate epimerase: folX (I2D83_07485).
  7,8-Dihydroneopterin => 7,8-Dihydroxanthopterin. 7,8-Dihydroneopterin + Oxygen <=> 7,8-Dihydroxanthopterin + Formate + Glycolaldehyde (R11037, EC 1.13.11.81). Catalysed by 7,8-dihydroneopterin aldolase/epimerase/oxygenase: folB.
  7,8-Dihydroneopterin <=> 7,8-Dihydromonapterin (R11073, EC 5.1.99.8). Catalysed by 7,8-dihydroneopterin aldolase/epimerase/oxygenase: folB.
  7,8-Dihydromonapterin => 5,6,7,8-Tetrahydromonapterin. 5,6,7,8-Tetrahydromonapterin + NADP+ <=> 7,8-Dihydromonapterin + NADPH + H+ (R11019, EC 1.5.1.50). Catalysed by dihydromonapterin reductase / dihydrofolate reductase: folM.
  Dihydrofolate <=> Folate. Dihydrofolate + NAD+ <=> Folate + NADH + H+ (R02235, EC 1.5.1.3). Catalysed by dihydrofolate reductase: folA.
  Folate => Tetrahydrofolate. Tetrahydrofolate + 2 NAD+ <=> Folate + 2 NADH + 2 H+ (R00937, EC 1.5.1.3). Catalysed by dihydrofolate reductase: folA.
  Tetrahydrofolate <=> THF-L-glutamate. ATP + Tetrahydrofolate + L-Glutamate <=> ADP + Orthophosphate + THF-L-glutamate (R00942, EC 6.3.2.17). Catalysed by dihydrofolate synthase / folylpolyglutamate synthase: folC.
  Folate => Tetrahydrofolate. Tetrahydrofolate + 2 NADP+ <=> Folate + 2 NADPH + 2 H+ (R00940, EC 1.5.1.3). Catalysed by dihydrofolate reductase: folA.
  Dihydrofolate <=> Folate. Dihydrofolate + NADP+ <=> Folate + NADPH + H+ (R02236, EC 1.5.1.3). Catalysed by dihydrofolate reductase: folA.
  7,8-Dihydrobiopterin => Tetrahydrobiopterin. Tetrahydrobiopterin + NADP+ <=> 7,8-Dihydrobiopterin + NADPH + H+ (R11765, EC 1.5.1.3). Catalysed by dihydrofolate reductase: folA.
  Molybdoenzyme molybdenum cofactor => Guanylyl molybdenum cofactor. Molybdoenzyme molybdenum cofactor + GTP <=> Guanylyl molybdenum cofactor + Diphosphate (R11581, EC 2.7.7.77). Catalysed by molybdenum cofactor guanylyltransferase: mobA (I2D83_21915).
  Molybdoenzyme molybdenum cofactor => Thio-molybdenum cofactor. Molybdoenzyme molybdenum cofactor + L-Cysteine + Reduced acceptor + H+ <=> Thio-molybdenum cofactor + L-Alanine + H2O + Acceptor (R11583, EC 2.8.1.9). Catalysed by molybdenum cofactor sulfurtransferase: I2D83_10960.
  Chorismate => 4-Amino-4-deoxychorismate. Chorismate + L-Glutamine <=> 4-Amino-4-deoxychorismate + L-Glutamate (R01716, EC 2.6.1.85). Catalysed by para-aminobenzoate synthetase component II: I2D83_02090; para-aminobenzoate synthetase component I: pabB (I2D83_10490).
  4-Amino-4-deoxychorismate => 4-Aminobenzoate. 4-Amino-4-deoxychorismate <=> 4-Aminobenzoate + Pyruvate (R05553, EC 4.1.3.38). Catalysed by 4-amino-4-deoxychorismate lyase: pabC (I2D83_13340).
  THF-polyglutamate <=> THF-polyglutamate. ATP + THF-polyglutamate(n) + L-Glutamate <=> ADP + Orthophosphate + THF-polyglutamate(n+1) (R04241, EC 6.3.2.17). Catalysed by dihydrofolate synthase / folylpolyglutamate synthase: folC.

[Modules complete in this genome]
  Tetrahydrofolate biosynthesis, GTP => THF (M00126)
  Molybdenum cofactor biosynthesis, GTP => molybdenum cofactor (M00880)
  PreQ1 biosynthesis, GTP => 7-Aminomethyl-7-deazaguanine (M00988)
